# Nucleotide excision repair - Aeromonas oralensis
KEGG pathway aoj03420
Organism: Aeromonas oralensis (Prokaryotes > Bacteria > other Gammaproteobacteria > Aeromonas)
The steps and any description are KEGG's general ones. This genome's genes are matched to them by orthology.
Only part of this genome's gene assignments is listed here.
Class: Genetic Information Processing > Replication and repair

## Genes
- ligA (ACPDZI_05885): DNA ligase (NAD+) [K01972; EC 6.5.1.2]
- polA (ACPDZI_00255): DNA polymerase I [K02335; EC 2.7.7.7]
- uvrD (ACPDZI_00380): DNA helicase II [K03657; EC 5.6.2.4]
- uvrB (ACPDZI_12095): excinuclease ABC subunit B [K03702]
